# Araha.18846s0001 targets

Organism: Arabidopsis halleri
Source: PlantRegMap
Method: promoter motif matches that lie in conserved elements or pass the FunTFBS conservation filter

Targets with a functional binding site (FunTFBS) (18):
Araha.3864s0007, Araha.4024s0009, Araha.14596s0002, Araha.3515s0005, Araha.2923s0009, Araha.5904s0009, Araha.3365s0001, Araha.22300s0003, Araha.11828s0015, Araha.12397s0017, Araha.8671s0003, Araha.14596s0001, Araha.14397s0004, Araha.4583s0003, Araha.4024s0008, Araha.3864s0008, Araha.0550s0006, Araha.2084s0011

Targets with a motif in a conserved element (124):
Araha.0018s0012, Araha.0091s0015, Araha.0122s0002, Araha.0156s0001, Araha.0299s0009, Araha.0556s0002, Araha.0626s0009, Araha.0650s0008, Araha.0709s0007, Araha.0783s0020, Araha.10017s0005, Araha.10017s0011, Araha.1001s0003, Araha.10230s0002, Araha.10283s0004, Araha.10584s0003, Araha.10984s0006, Araha.11355s0006, Araha.1135s0009, Araha.11372s0004, Araha.11408s0001, Araha.11532s0004, Araha.11630s0016, Araha.11745s0001, Araha.11756s0260,
Araha.12420s0004, Araha.1264s0003, Araha.12798s0011, Araha.12798s0012, Araha.1304s0014, Araha.13070s0001, Araha.13143s0001, Araha.13195s0001, Araha.1329s0002, Araha.13660s0003, Araha.1407s0013, Araha.1407s0014, Araha.14511s0003, Araha.14813s0003, Araha.15352s0001, Araha.15429s0008, Araha.15448s0003, Araha.16265s0008, Araha.18075s0001, Araha.18293s0001, Araha.18846s0004, Araha.18948s0003, Araha.1971s0007, Araha.20560s0003, Araha.21083s0001,
Araha.2117s0011, Araha.21185s0008, Araha.21679s0005, Araha.21700s0003, Araha.22556s0009, Araha.22681s0002, Araha.23416s0002, Araha.23435s0001, Araha.23444s0002, Araha.23444s0003, Araha.23444s0007, Araha.23444s0009, Araha.23444s0011, Araha.2415s0006, Araha.24232s0001, Araha.24929s0002, Araha.2506s0013, Araha.2506s0016, Araha.25255s0001, Araha.2722s0006, Araha.27935s0001, Araha.2908s0008, Araha.29289s0005, Araha.29475s0001, Araha.29531s0007,
Araha.3041s0001, Araha.30893s0005, Araha.3147s0006, Araha.3147s0007, Araha.3271s0004, Araha.33476s0001, Araha.3358s0010, Araha.3362s0018, Araha.33702s0003, Araha.36143s0004, Araha.3696s0008, Araha.38174s0002, Araha.3842s0007, Araha.3974s0020, Araha.39991s0002, Araha.4024s0006, Araha.4092s0027, Araha.4194s0004, Araha.4235s0015, Araha.4280s0001, Araha.4280s0002, Araha.4673s0004, Araha.4673s0005, Araha.4860s0005, Araha.4996s0003,
Araha.4996s0004, Araha.5052s0008, Araha.5498s0017, Araha.5644s0003, Araha.6102s0006, Araha.6196s0007, Araha.6213s0005, Araha.6424s0001, Araha.6604s0004, Araha.6740s0003, Araha.6970s0021, Araha.7206s0013, Araha.7363s0002, Araha.7389s0009, Araha.7647s0001, Araha.7767s0015, Araha.7900s0018, Araha.7999s0003, Araha.8558s0002, Araha.8775s0008, Araha.9010s0004, Araha.9024s0002, Araha.9126s0002, Araha.9891s0005
